Pathway: Biotin metabolism - Blautia parvula
KEGG pathway blar00780
Organism: Blautia parvula (Prokaryotes > Bacteria > Clostridia > Blautia)
Derived from the reference map by orthology, which does not show that the pathway is active here.
Class: Metabolism > Metabolism of cofactors and vitamins

Biotin (vitamin H or vitamin B7) is the essential cofactor of biotin-dependent carboxylases, such as pyruvate carboxylase and acetyl-CoA carboxylase. Mammals cannot synthesize biotin, while in bacteria, fungi, and plants it is synthesized from pimelate thioester through different pathways. In E. coli and many organisms, pimelate thioester is derived from malonyl-ACP. The pathway starts with the methylation to malonyl-ACP methyl ester, followed by the fatty acid chain elongation cycle to form pimeloyl-ACP methyl ester, which is then demethylated to form pimeloyl-ACP. Pimeloyl-ACP is converted to biotin through the final four steps in the biotin bicyclic ring assembly, which are conserved among biotin-producing organisms. In B. subtilis, biotin is derived from pimeloyl-ACP formed by oxidative cleavage of long-chain acyl-ACPs. Some bacteria synthesize biotin from pimeloyl-CoA derived from pimelate. Biotin is covalently attached to biotin-dependent carboxylase by biotin protein ligase, also known as holocarboxylase synthase in mammals, to form an active holocarboxylase. After degradation of the biotinylated carboxylase into biocytin, it is further degraded by biotinidase to release free biotin, which is recycled in holocarboxylase synthesis. Biotin is catabolized by beta-oxidation of the valeric acid side chain or oxidation of sulfur in the heterocyclic ring.

Pimeloyl-ACP biosynthesis, BioC-BioH pathway, malonyl-ACP => pimeloyl-ACP (module M00572, partly present):
Step 1: Malonyl-[acyl-carrier protein] => Malonyl-[acp] methyl ester. Reaction R09543. No gene is listed for this step.
Step 2: Malonyl-[acp] methyl ester => 3-Ketoglutaryl-[acp] methyl ester. Malonyl-[acp] methyl ester + Malonyl-[acyl-carrier protein] <=> 3-Ketoglutaryl-[acp] methyl ester + CO2 + Acyl-carrier protein (R10115, EC 2.3.1.179). Catalysed by 3-oxoacyl-[acyl-carrier-protein] synthase II: fabF (LC508_00625).
Step 3: 3-Ketoglutaryl-[acp] methyl ester => 3-Hydroxyglutaryl-[acp] methyl ester. 3-Ketoglutaryl-[acp] methyl ester + NADPH + H+ <=> 3-Hydroxyglutaryl-[acp] methyl ester + NADP+ (R10116, EC 1.1.1.100). Catalysed by 3-oxoacyl-[acyl-carrier protein] reductase: fabG (LC508_00620).
Step 4: 3-Hydroxyglutaryl-[acp] methyl ester => Enoylglutaryl-[acp] methyl ester. 3-Hydroxyglutaryl-[acp] methyl ester <=> Enoylglutaryl-[acp] methyl ester + H2O (R10117, EC 4.2.1.59). Catalysed by 3-hydroxyacyl-[acyl-carrier-protein] dehydratase: fabZ (LC508_00635).
Step 5: Enoylglutaryl-[acp] methyl ester => Glutaryl-[acp] methyl ester. Reaction R10118. No gene is listed for this step.
Step 6: Glutaryl-[acp] methyl ester => 3-Ketopimeloyl-[acp] methyl ester. Glutaryl-[acp] methyl ester + Malonyl-[acyl-carrier protein] <=> 3-Ketopimeloyl-[acp] methyl ester + CO2 + Acyl-carrier protein (R10119, EC 2.3.1.179). Catalysed by 3-oxoacyl-[acyl-carrier-protein] synthase II: fabF.
Step 7: 3-Ketopimeloyl-[acp] methyl ester => 3-Hydroxypimeloyl-[acp] methyl ester. 3-Ketopimeloyl-[acp] methyl ester + NADPH + H+ <=> 3-Hydroxypimeloyl-[acp] methyl ester + NADP+ (R10120, EC 1.1.1.100). Catalysed by 3-oxoacyl-[acyl-carrier protein] reductase: fabG.
Step 8: 3-Hydroxypimeloyl-[acp] methyl ester => Enoylpimeloyl-[acp] methyl ester. 3-Hydroxypimeloyl-[acp] methyl ester <=> Enoylpimeloyl-[acp] methyl ester + H2O (R10121, EC 4.2.1.59). Catalysed by 3-hydroxyacyl-[acyl-carrier-protein] dehydratase: fabZ.
Step 9: Enoylpimeloyl-[acp] methyl ester => Pimeloyl-[acyl-carrier protein] methyl ester. Reaction R10122. No gene is listed for this step.
Step 10: Pimeloyl-[acyl-carrier protein] methyl ester => Pimeloyl-[acyl-carrier protein]. Reaction R09725. No gene is listed for this step.

Further reactions:
* Dethiobiotin => Biotin. Dethiobiotin + Sulfur donor + 2 S-Adenosyl-L-methionine + 2 e- + 2 H+ <=> Biotin + 2 L-Methionine + 2 5'-Deoxyadenosine (R01078, EC 2.8.1.6). Catalysed by biotin synthase: hydE (LC508_01275), bioB (LC508_24500).
* Biotin => Biotinyl-5'-AMP. ATP + Biotin <=> Diphosphate + Biotinyl-5'-AMP (R01074, EC 6.3.4.15). Catalysed by BirA family transcriptional regulator, biotin operon repressor / biotin---[acetyl-CoA-carboxylase] ligase: LC508_13340, LC508_18950.
* Biotinyl-5'-AMP => Holo-[carboxylase]. Biotinyl-5'-AMP + Apo-[carboxylase] <=> AMP + Holo-[carboxylase] (R05145, EC 6.3.4.15). Catalysed by BirA family transcriptional regulator, biotin operon repressor / biotin---[acetyl-CoA-carboxylase] ligase: LC508_13340, LC508_18950.
